A KEGG organism pathway
Organism: Desulfosarcina widdelii (Prokaryotes > Bacteria > Thermodesulfobacteriota > Desulfosarcina)
The steps and any description are KEGG's general ones. This genome's genes are matched to them by orthology.

Reaction sequence 1 (genes listed for only part of it):
Step 1: Malonyl-[acyl-carrier protein] => Malonyl-[acp] methyl ester. Reaction R09543. No gene is listed for this step.
Step 2: Malonyl-[acp] methyl ester => 3-Ketoglutaryl-[acp] methyl ester. Malonyl-[acp] methyl ester + Malonyl-[acyl-carrier protein] <=> 3-Ketoglutaryl-[acp] methyl ester + CO2 + Acyl-carrier protein (R10115, EC 2.3.1.179). Catalysed by 3-oxoacyl-[acyl-carrier-protein] synthase II: DSCW_27830, DSCW_27840, fabF-1 (DSCW_32990), DSCW_33000, DSCW_38050, fabF-2 (DSCW_38370).
Step 3: 3-Ketoglutaryl-[acp] methyl ester => 3-Hydroxyglutaryl-[acp] methyl ester. 3-Ketoglutaryl-[acp] methyl ester + NADPH + H+ <=> 3-Hydroxyglutaryl-[acp] methyl ester + NADP+ (R10116, EC 1.1.1.100). Catalysed by 3-oxoacyl-[acyl-carrier protein] reductase: fabG_1 (DSCW_14340), DSCW_20380, fabG_2 (DSCW_22110), DSCW_27750, fabG_3 (DSCW_29740), DSCW_38350, fabG_4 (DSCW_45110), fabG_5 (DSCW_52440), fabG3 (DSCW_52590), fabG_8 (DSCW_64990).
Step 4: 3-Hydroxyglutaryl-[acp] methyl ester => Enoylglutaryl-[acp] methyl ester. 3-Hydroxyglutaryl-[acp] methyl ester <=> Enoylglutaryl-[acp] methyl ester + H2O (R10117, EC 4.2.1.59). Catalysed by 3-hydroxyacyl-[acyl-carrier-protein] dehydratase: fabZ (DSCW_13250).
Step 5: Enoylglutaryl-[acp] methyl ester => Glutaryl-[acp] methyl ester. Reaction R10118. No gene is listed for this step.
Step 6: Glutaryl-[acp] methyl ester => 3-Ketopimeloyl-[acp] methyl ester. Glutaryl-[acp] methyl ester + Malonyl-[acyl-carrier protein] <=> 3-Ketopimeloyl-[acp] methyl ester + CO2 + Acyl-carrier protein (R10119, EC 2.3.1.179). Catalysed by 3-oxoacyl-[acyl-carrier-protein] synthase II: DSCW_27830, DSCW_27840, fabF-1, DSCW_33000, DSCW_38050, fabF-2.
Step 7: 3-Ketopimeloyl-[acp] methyl ester => 3-Hydroxypimeloyl-[acp] methyl ester. 3-Ketopimeloyl-[acp] methyl ester + NADPH + H+ <=> 3-Hydroxypimeloyl-[acp] methyl ester + NADP+ (R10120, EC 1.1.1.100). Catalysed by 3-oxoacyl-[acyl-carrier protein] reductase: fabG_1, DSCW_20380, fabG_2, DSCW_27750, fabG_3, DSCW_38350, fabG_4, fabG_5, fabG3, fabG_8.
Step 8: 3-Hydroxypimeloyl-[acp] methyl ester => Enoylpimeloyl-[acp] methyl ester. 3-Hydroxypimeloyl-[acp] methyl ester <=> Enoylpimeloyl-[acp] methyl ester + H2O (R10121, EC 4.2.1.59). Catalysed by 3-hydroxyacyl-[acyl-carrier-protein] dehydratase: fabZ.
Step 9: Enoylpimeloyl-[acp] methyl ester => Pimeloyl-[acyl-carrier protein] methyl ester. Reaction R10122. No gene is listed for this step.
Step 10: Pimeloyl-[acyl-carrier protein] methyl ester => Pimeloyl-[acyl-carrier protein]. Reaction R09725. No gene is listed for this step.

Further reactions:
Dethiobiotin => Biotin. Dethiobiotin + Sulfur donor + 2 S-Adenosyl-L-methionine + 2 e- + 2 H+ <=> Biotin + 2 L-Methionine + 2 5'-Deoxyadenosine (R01078, EC 2.8.1.6). Catalysed by biotin synthase: DSCW_39400.
Biotin => Biotinyl-5'-AMP. ATP + Biotin <=> Diphosphate + Biotinyl-5'-AMP (R01074, EC 6.3.4.15). Catalysed by BirA family transcriptional regulator, biotin operon repressor / biotin---[acetyl-CoA-carboxylase] ligase: DSCW_00210.
Biotinyl-5'-AMP => Holo-[carboxylase]. Biotinyl-5'-AMP + Apo-[carboxylase] <=> AMP + Holo-[carboxylase] (R05145, EC 6.3.4.15). Catalysed by BirA family transcriptional regulator, biotin operon repressor / biotin---[acetyl-CoA-carboxylase] ligase: DSCW_00210.

This pathway is Biotin metabolism - Desulfosarcina widdelii.
KEGG pathway dwd00780
Class: Metabolism > Metabolism of cofactors and vitamins

Biotin (vitamin H or vitamin B7) is the essential cofactor of biotin-dependent carboxylases, such as pyruvate carboxylase and acetyl-CoA carboxylase. Mammals cannot synthesize biotin, while in bacteria, fungi, and plants it is synthesized from pimelate thioester through different pathways. In E. coli and many organisms, pimelate thioester is derived from malonyl-ACP. The pathway starts with the methylation to malonyl-ACP methyl ester, followed by the fatty acid chain elongation cycle to form pimeloyl-ACP methyl ester, which is then demethylated to form pimeloyl-ACP. Pimeloyl-ACP is converted to biotin through the final four steps in the biotin bicyclic ring assembly, which are conserved among biotin-producing organisms. In B. subtilis, biotin is derived from pimeloyl-ACP formed by oxidative cleavage of long-chain acyl-ACPs. Some bacteria synthesize biotin from pimeloyl-CoA derived from pimelate. Biotin is covalently attached to biotin-dependent carboxylase by biotin protein ligase, also known as holocarboxylase synthase in mammals, to form an active holocarboxylase. After degradation of the biotinylated carboxylase into biocytin, it is further degraded by biotinidase to release free biotin, which is recycled in holocarboxylase synthesis. Biotin is catabolized by beta-oxidation of the valeric acid side chain or oxidation of sulfur in the heterocyclic ring.
